Gluconeogenesis in Athene cunicularia

Class: Carbohydrate biosynthesis. Proteins placed by automatic annotation (unreviewed entries).

Member: phosphoenolpyruvate carboxykinase (GTP) (EC 4.1.1.32). Genes: PCK1 (A0A663MXZ3)
  oxaloacetate + GTP = phosphoenolpyruvate + GDP + CO2 [RHEA:10388]
  L-seryl-[protein] + GTP = O-phospho-L-seryl-[protein] + GDP + H(+) [RHEA:64020]
Member: fructose-bisphosphatase (EC 3.1.3.11). Genes: LOC113490176 (A0A663MU71), LOC113490113 (A0A663MWU1)
  beta-D-fructose 1,6-bisphosphate + H2O = beta-D-fructose 6-phosphate + phosphate [RHEA:11064]
Member: triose-phosphate isomerase (EC 5.3.1.1); methylglyoxal synthase (EC 4.2.3.3). Genes: TPI1 (A0A663M5C5)
  D-glyceraldehyde 3-phosphate = dihydroxyacetone phosphate [RHEA:18585]
  dihydroxyacetone phosphate = methylglyoxal + phosphate [RHEA:17937]
Other members. Genes: G6PC3 (A0A663MU11)
